steviol glucoside biosynthesis (rebaudioside A biosynthesis)

Organism: Beta vulgaris subsp. vulgaris
Source: SugarbeetCyc enzyme list, placed on PMN pathways by enzyme name (computationally predicted pathway/genome database)

Identifier: PWY-7071
Pathway class: Diterpenoid Biosynthesis
Evidence in the reference record: computational

Summary (from the reference record of this pathway):
Steviol glucosides are the sweet principles found in Stevia rebaundiana and are worldwide increasingly used as natural, low-calorie sweeteners that substitute for sucrose to counteract growing incidence of obesity and diabetes. Stevioside has been reported to be 300 times sweeter than sucrose [PMID 18556105]. The main steviol glucosides stevioside and rebaudioside A are also thermostable making them suitable for use in cooked foods. Because of the extensive use of steviol glucosides in human health and food these compounds have been thoroughly investigated and found to be neither genotoxic [PMID 19427890] [PMID 18556105] nor carcinogen or toxic in reproduction processes and have been approved for diabetes patients [PMID 22492420] [PMID 18555575] [PMID 14561506]. Steviol glucosides have also been reported to be effective in various in vitro anticancer tests acting as chemopreventive agents for chemical carcinogenesis [PMID 19131254] and offer therapeutic benefits through anti-inflammatory and immunomodulatory actions [PMID 19000919]. The steviol glucosides have been found to be efficient scavengers of reactive oxygen species (ROS) indicating their involvement in the antioxidant defense strategy of plants to thwart oxidative stress [PMID 21043580]. All the glucosidic derivatives of steviol (see steviol biosynthesis) shown in the steviol glucoside biosynthesis (rebaudioside A biosynthesis) have been detected in varying amounts in Stevia rebaundiana [PMID 21417451] [PMID 20102764]. Three out of four UDP glucosyltransferases involved in the steviol glucoside biosynthesis have been isolated from EST collections and shown to regio-selectively glucosylate multiple steps in the pathway [PMID 15610349] [PMID 16667943] [PMID 7646064]. The recombinant UTG85C2 glucosylated the C-13 hydroxyl group catalyzing the conversion of steviol to steviolmonoside [PMID 15610349] and was also capable to act in tandem with an endogenous Arabidopsis enzyme to glucosylate 19-O-β-glucopyranosyl-steviol forming rubusoside [PMID 16786291]. UTG74G1 acted on the C-19-hydroxyl of the C-4 carboxyl group catalyzing the formation of the corresponding glucosyl esters. UTG74G1 exhibited multiple glucosylation activities towards steviol forming 19-O-β-glucopyranosyl-steviol, steviolmonoside resulting in rubusoside synthesis and the glucosylation of steviolbioside producing stevioside [PMID 15610349]. The last characterized UTG, i.e. UTG76G1 was shown to transfer glucose to the C-2' and C-3' of the 13-O-glucose and catalyzed the glucosylation of steviolbioside forming rebaudioside B, and stevioside resulting in the production of rebaudioside A. The remaining fourth, and so far unidentified UGT is thought to be involved in the glucosylation of steviolmonoside producing steviolbioside and rubusoside glucosylation which would form stevioside [PMID 15610349]. The main route from steviol towards rebaudioside A based on the existing biochemical data has been proposed to be steviol to steviolmonoside, steviolbioside, stevioside and finally rebaudioside A. Steviobioside seems to be an common intermediate of two routes leading to rebaudioside A, one via stevioside and the other having rebaudioside B as intermediate [PMID 15610349]. Based on the correlation of transcripts and steviol glucoside accumulation the entry reaction catalyzed by UTG85C2 has been proposed to be the rate-limiting step of the pathway [PMID 21477883].

Steps:
1. steviol + UDP-α-D-glucose => 19-O-β-glucopyranosyl-steviol + UDP + H+ (EC 2.4.1; RXN-13520)
   enzyme: steviol 19-O-UDP glucosyltransferase, encoded by BV5_119010_HWSW, BV5_119030_DIPT, BV5_119040_ROGD
2. steviol + UDP-α-D-glucose => steviolmonoside + UDP + H+ (EC 2.4.1; RXN-13511)
   enzyme: steviol UDP glucosyltransferase, encoded by BV3_068540_DUUN
3. steviolmonoside + UDP-α-D-glucose => steviolbioside + UDP + H+ (EC 2.4.1; RXN-13513)
   no enzyme is linked to this step in the database
4. steviolbioside + UDP-α-D-glucose => rebaudioside B + UDP + H+ (EC 2.4.1; RXN-13516)
   enzyme: steviolbioside 3'-O-UDP glucosyltransferase, encoded by BV2_025800_XWAI
5. rebaudioside B + UDP-α-D-glucose => rebaudioside A + UDP + H+ (EC 2.4.1; RXN-13518)
   enzyme: bebaudioside B 19-O-UDP glucosyltransferase, encoded by BV5_119010_HWSW, BV5_119030_DIPT, BV5_119040_ROGD
6. steviolmonoside + UDP-α-D-glucose => rubusoside + UDP + H+ (EC 2.4.1; RXN-13512)
   enzyme: steviolmonoside 19-O-UDP glucosyltransferase, encoded by BV5_119010_HWSW, BV5_119030_DIPT, BV5_119040_ROGD
   follows step 2
7. 19-O-β-glucopyranosyl-steviol + UDP-α-D-glucose => rubusoside + UDP + H+ (EC 2.4.1; RXN-13521)
   no enzyme is linked to this step in the database
   follows step 1
8. rubusoside + UDP-α-D-glucose => stevioside + UDP + H+ (EC 2.4.1; RXN-13515)
   no enzyme is linked to this step in the database
   follows step 6
9. steviolbioside + UDP-α-D-glucose => stevioside + UDP + H+ (EC 2.4.1; RXN-13514)
   enzyme: steviolbioside 19-O-UDP glucosyltransferase, encoded by BV5_119010_HWSW, BV5_119030_DIPT, BV5_119040_ROGD
   follows step 3
10. stevioside + UDP-α-D-glucose => rebaudioside A + UDP + H+ (EC 2.4.1; RXN-13517)
   enzyme: stevioside 3'-O-UDP glucosyltransferase, encoded by BV2_025800_XWAI
   follows step 8

Genes (5): BV5_119010_HWSW, BV5_119030_DIPT, BV5_119040_ROGD, BV3_068540_DUUN, BV2_025800_XWAI
